A KEGG organism pathway
Organism: Methanothermococcus jasoni (Prokaryotes > Archaea > Methanobacteriota > Methanothermococcus)
Derived from the reference map by orthology, which does not show that the pathway is active here.
Only part of this genome's gene assignments is listed here.

Reactions:
* beta-Alanine => D-4'-Phosphopantothenate. ATP + (R)-4-Phosphopantoate + beta-Alanine <=> AMP + Diphosphate + D-4'-Phosphopantothenate (R09379, EC 6.3.2.36). Catalysed by 4-phosphopantoate---beta-alanine ligase: Mjas_00420.
* L-Aspartate => beta-Alanine. L-Aspartate <=> beta-Alanine + CO2 (R00489, EC 4.1.1.11). Catalysed by tyrosine decarboxylase / aspartate 1-decarboxylase: mfnA (Mjas_02405).

This pathway is beta-Alanine metabolism - Methanothermococcus jasoni.
KEGG pathway meax00410
Class: Metabolism > Metabolism of other amino acids
